# Fam241a
Organism: Mus musculus (translated from human by orthology)
Identifier: Q9CZL2
Protein name: Uncharacterized protein FAM241A

Regulation collected from pathway and interaction resources:
Myc (Myc proto-oncogene protein) activates Fam241a [SPIKE; PMID 17093053]
Ar (Androgen receptor) regulates transcription of Fam241a [HTRIdb; PMID 20610535]
Foxp3 (Forkhead box protein P3) regulates transcription of Fam241a [HTRIdb; PMID 20554955]